Pathway: Graft-versus-host disease - Petaurus breviceps papuanus (sugar glider)
KEGG pathway pbrv05332
Organism: Petaurus breviceps papuanus (sugar glider) (Eukaryotes > Animals > Mammals > other Metatheria)
The steps and any description are KEGG's general ones. This genome's genes are matched to them by orthology.
Class: Human Diseases > Immune disease

Graft-versus-host disease (GVHD) is a lethal complication of allogeneic hematopoietic stem cell transplantation (HSCT) where immunocompetent donor T cells attack the genetically disparate host cells. GVHD pathophysiology can be summerized in a three-step process. Step 1 involves the development of an inflammatory milieu resulting from damage in the host tissues induced by the preparative chemotherapy or radiotherapy regimen. Damaged tissues secrete inflammatory cytokines, including interleukin 1 (IL-1), and tumor necrosis factor (TNF-alpha ). During step 2, antigen-presenting cells (APCs) trigger the activation of donor-derived T cells, which induce further T-cell expansion, induce cytotoxic T lymphocytes (CTL) and natural killer (NK) cells responses and prime additional mononuclear phagocytes to produce TNF-alpha and IL-1. Also, nitric oxide (NO) is produced by activated macrophages, and it may contribute to the tissue damage seen during step 3. During step 3, the effector phase, activated CTL and NK cells mediate cytotoxicity against target host cells through Fas-Fas ligand interactions and perforin-granzyme B.

Interactions and regulation (reference wiring, genes placed by orthology):
* FASLG activates FAS.
* 138144764 [MHC1] group (138144764 [MHC1], 138146098 [MHC1], 138150038 [MHC1], 138174635 [MHC1]) activates 138160395 [TRBV].
* CD80/CD86 activates CD28.
* 138150025 [MHC2]/138150046 [MHC2] activates 138160395 [TRBV].

Genes:
* 138175363: granzyme B [K01353; EC 3.4.21.79]
* TNF (138150294): tumor necrosis factor superfamily, member 2 [K03156]
* IL1A (138160793): interleukin 1 alpha [K04383]
* FASLG (138144222): tumor necrosis factor ligand superfamily member 6 [K04389]
* FAS (138172147): tumor necrosis factor receptor superfamily member 6 [K04390]
* IL1B (138160790): interleukin 1 beta [K04519]
* IFNG (138156419): interferon gamma [K04687]
* IL6 (138161797): interleukin 6 [K05405]
* CD80 (138147458): CD80 antigen [K05412]
* CD86 (138154664): CD86 antigen [K05413]
* IL2 (138174507): interleukin 2 [K05429]
* CD28 (138151610): CD28 antigen [K06470]
* 138144764: zinc-alpha-2-glycoprotein-like [K06751]
* 138146098: zinc-alpha-2-glycoprotein-like [K06751]
* 138150038: patr class I histocompatibility antigen, B-2 alpha chain-like isoform X1 [K06751]
* 138174635: RLA class I histocompatibility antigen, alpha chain 11/11-like isoform X1 [K06751]
* 138150025: H-2 class II histocompatibility antigen, E-U alpha chain-like [K06752]
* 138150046: class II histocompatibility antigen, M beta 1 chain [K06752]
* PRF1 (138148733): perforin 1 [K07818]
* 138160395: T-cell receptor beta chain V region [K10785]
